D-Amino acid metabolism - Aggregatibacter segnis
KEGG pathway aseg00470
Organism: Aggregatibacter segnis (Prokaryotes > Bacteria > other Gammaproteobacteria > Aggregatibacter)
Genes are placed on KEGG's reference pathway by orthology. The organism may not use every step.
Class: Metabolism > Metabolism of other amino acids

[Reactions]
L-Alanine <=> D-Alanine (R00401, EC 5.1.1.1). Catalysed by alanine racemase: alr (NCTC10977_01543).
D-Alanine => D-Alanyl-D-alanine. ATP + 2 D-Alanine <=> ADP + Orthophosphate + D-Alanyl-D-alanine (R01150, EC 6.3.2.4). Catalysed by D-alanine-D-alanine ligase: ddl (NCTC10977_00979).
D-Glutamate => UDP-N-acetylmuramoyl-L-alanyl-D-glutamate. ATP + UDP-N-acetylmuramoyl-L-alanine + D-Glutamate <=> ADP + Orthophosphate + UDP-N-acetylmuramoyl-L-alanyl-D-glutamate (R02783, EC 6.3.2.9). Catalysed by UDP-N-acetylmuramoylalanine--D-glutamate ligase: murD (NCTC10977_00975).
L-Glutamate <=> D-Glutamate (R00260, EC 5.1.1.3). Catalysed by glutamate racemase: murI (NCTC10977_00956).
LL-2,6-Diaminoheptanedioate <=> meso-2,6-Diaminoheptanedioate (R02735, EC 5.1.1.7). Catalysed by diaminopimelate epimerase: dapF (NCTC10977_00656).
meso-2,6-Diaminoheptanedioate => L-Lysine. meso-2,6-Diaminoheptanedioate <=> L-Lysine + CO2 (R00451, EC 4.1.1.20). Catalysed by diaminopimelate decarboxylase: lysA (NCTC10977_00402).
